Ribosome 30S subunit in Thermobifida fusca UPMC 901

Genome GCF_015034585.1 (Actinomycetota); 20 of 21 orthologous groups present.

- RpsA, Ribosomal protein S1 (COG0539): IM867_RS10360 (WP_193587118.1, 485 aa)
- RpsB, Ribosomal protein S2 (COG0052): IM867_RS07740 (WP_011291123.1, 292 aa)
- RpsC, Ribosomal protein S3 (COG0092): IM867_RS01400 (WP_011293063.1, 270 aa)
- RpsD, Ribosomal protein S4 or related protein (COG0522): IM867_RS09440 (WP_011291460.1, 203 aa)
- RpsE, Ribosomal protein S5 (COG0098): IM867_RS01345 (WP_011293052.1, 200 aa)
- RpsF, Ribosomal protein S6 (COG0360): IM867_RS04005 (WP_011293512.1, 96 aa)
- RpsG, Ribosomal protein S7 (COG0049): IM867_RS01450 (WP_011293073.1, 156 aa)
- RpsH, Ribosomal protein S8 (COG0096): IM867_RS01360 (WP_011293055.1, 132 aa)
- RpsI, Ribosomal protein S9 (COG0103): IM867_RS01265 (WP_011293036.1, 169 aa)
- RpsJ, Ribosomal protein S10 (COG0051): IM867_RS01435 (WP_011293070.1, 102 aa)
- RpsK, Ribosomal protein S11 (COG0100): IM867_RS01295 (WP_011293042.1, 134 aa)
- RpsL, Ribosomal protein S12 (COG0048): IM867_RS01455 (WP_011293074.1, 123 aa)
- RpsM, Ribosomal protein S13 (COG0099): IM867_RS01300 (WP_011293043.1, 126 aa)
- RpsN, Ribosomal protein S14 (COG0199): IM867_RS01365 (WP_011293056.1, 61 aa)
- RpsO, Ribosomal protein S15P/S13E (COG0184): IM867_RS08255 (WP_193587663.1, 89 aa)
- RpsP, Ribosomal protein S16 (COG0228): IM867_RS07670 (WP_011291109.1, 146 aa)
- RpsQ, Ribosomal protein S17 (COG0186): IM867_RS01385 (WP_011293060.1, 91 aa)
- RpsR, Ribosomal protein S18 (COG0238): IM867_RS03995 (WP_011293510.1, 78 aa)
- RpsS, Ribosomal protein S19 (COG0185): IM867_RS01410 (WP_011293065.1, 92 aa)
- RpsT, Ribosomal protein S20 (COG0268): IM867_RS08475 (WP_193587063.1, 92 aa)
Not found in this genome: RpsU (COG0828)
